Coenzyme F420 biosynthesis in Pseudonocardia alni

Class: Cofactor biosynthesis. Proteins placed by automatic annotation (unreviewed entries).

Member: phosphoenolpyruvate guanylyltransferase (EC 2.7.7.105). Genes: fbiD (HDA37_004276, A0A852W9I5)
  phosphoenolpyruvate + GTP + H(+) = enolpyruvoyl-2-diphospho-5'-guanosine + diphosphate [RHEA:30519]
